# Aminobenzoate degradation - Vibrio furnissii
KEGG pathway vfu00627
Organism: Vibrio furnissii (Prokaryotes > Bacteria > other Gammaproteobacteria > Vibrio)
The steps and any description are KEGG's general ones. This genome's genes are matched to them by orthology.
Class: Metabolism > Xenobiotics biodegradation and metabolism

Reactions
* Benzoyl phosphate => Benzoate. Benzoyl phosphate + H2O <=> Benzoate + Orthophosphate (R01421, EC 3.6.1.7). Catalysed by acylphosphatase: vfu_A02012.
* Phenol => 4-Hydroxybenzoate. 4-Hydroxybenzoate <=> Phenol + CO2 (R01238, EC 4.1.1.61). Catalysed by flavin prenyltransferase: vfu_A00722.
* Benzamide => Benzoate. Benzamide + H2O <=> Benzoate + Ammonia (R05590, EC 3.5.1.4). Catalysed by amidase: vfu_B00177.
